Thiamine diphosphate biosynthesis in Desulfitobacterium metallireducens DSM 15288

Class: Cofactor biosynthesis. Proteins placed by automatic annotation (unreviewed entries).

Sub-pathway: 4-methyl-5-(2-phosphoethyl)-thiazole from 5-(2-hydroxyethyl)-4-methylthiazole
Step 1 of 1: hydroxyethylthiazole kinase (EC 2.7.1.50). Genes: thiM (DESME_03100, W0E9E5)
  5-(2-hydroxyethyl)-4-methylthiazole + ATP = 4-methyl-5-(2-phosphooxyethyl)-thiazole + ADP + H(+) [RHEA:24212]

Sub-pathway: thiamine phosphate from 4-amino-2-methyl-5-diphosphomethylpyrimidine and 4-methyl-5-(2-phosphoethyl)-thiazole
Step 1 of 1: thiamine phosphate synthase (EC 2.5.1.3). Genes: thiE (DESME_03095, W0E5W6)
  2-(2-carboxy-4-methylthiazol-5-yl)ethyl phosphate + 4-amino-2-methyl-5-(diphosphooxymethyl)pyrimidine + 2 H(+) = thiamine phosphate + CO2 + diphosphate [RHEA:47848]
  4-methyl-5-(2-phosphooxyethyl)-thiazole + 4-amino-2-methyl-5-(diphosphooxymethyl)pyrimidine + H(+) = thiamine phosphate + diphosphate [RHEA:22328]
  2-[(2R,5Z)-2-carboxy-4-methylthiazol-5(2H)-ylidene]ethyl phosphate + 4-amino-2-methyl-5-(diphosphooxymethyl)pyrimidine + 2 H(+) = thiamine phosphate + CO2 + diphosphate [RHEA:47844]
